Pathway: Fructose and mannose metabolism - Breviolum minutum Mf 1.05b.01 (Symbiodinium minutum Mf 1.05b.01)
KEGG pathway smin00051
Organism: Breviolum minutum Mf 1.05b.01 (Symbiodinium minutum Mf 1.05b.01) (Eukaryotes > Eukaryota > Sar > Alveolata)
The steps and any description are KEGG's general ones. This genome's genes are matched to them by orthology.
Class: Metabolism > Carbohydrate metabolism

## GDP-L-Fuc biosynthesis, GDP-Man => GDP-L-Fuc (module M01016, complete in this genome)
1. GDP-mannose => GDP-4-dehydro-6-deoxy-D-mannose. GDP-mannose <=> GDP-4-dehydro-6-deoxy-D-mannose + H2O (R00888, EC 4.2.1.47). Catalysed by GDPmannose 4,6-dehydratase: symbB.v1.2.022459.t1 (v1.2.022459.t1).
2. GDP-4-dehydro-6-deoxy-D-mannose => GDP-L-fucose. GDP-L-fucose + NADP+ <=> GDP-4-dehydro-6-deoxy-D-mannose + NADPH + H+ (R05692, EC 1.1.1.271). Catalysed by GDP-L-fucose synthase: symbB.v1.2.015571.t1 (v1.2.015571.t1).

## Further reactions
- D-Fructose 6-phosphate => D-Fructose 1,6-bisphosphate. ATP + D-Fructose 6-phosphate <=> ADP + D-Fructose 1,6-bisphosphate (R00756, EC 2.7.1.11). Catalysed by 6-phosphofructokinase 1: symbB.v1.2.030486.t1 (v1.2.030486.t1), symbB.v1.2.003201.t1 (v1.2.003201.t1), symbB.v1.2.014104.t2 (v1.2.014104.t2), symbB.v1.2.014104.t3 (v1.2.014104.t3), symbB.v1.2.014111.t1 (v1.2.014111.t1); 6-phosphofructokinase: symbB.v1.2.005938.t1 (v1.2.005938.t1).
- D-Fructose 1,6-bisphosphate => D-Fructose 6-phosphate. D-Fructose 1,6-bisphosphate + H2O <=> D-Fructose 6-phosphate + Orthophosphate (R00762, EC 3.1.3.11). Catalysed by fructose-1,6-bisphosphatase I: symbB.v1.2.024774.t1 (v1.2.024774.t1), symbB.v1.2.024774.t2 (v1.2.024774.t2), symbB.v1.2.004418.t1 (v1.2.004418.t1).
- D-Fructose 6-phosphate <=> D-Fructose 1,6-bisphosphate. Diphosphate + D-Fructose 6-phosphate <=> Orthophosphate + D-Fructose 1,6-bisphosphate (R00764, EC 2.7.1.90). Catalysed by diphosphate-dependent phosphofructokinase: symbB.v1.2.030989.t2 (v1.2.030989.t2), symbB.v1.2.030989.t1 (v1.2.030989.t1), symbB.v1.2.005938.t2 (v1.2.005938.t2).
- D-Fructose 1,6-bisphosphate <=> D-Glyceraldehyde 3-phosphate. D-Fructose 1,6-bisphosphate <=> Glycerone phosphate + D-Glyceraldehyde 3-phosphate (R01068, EC 4.1.2.13). Catalysed by fructose-bisphosphate aldolase, class I: symbB.v1.2.028484.t1 (v1.2.028484.t1), symbB.v1.2.028485.t1 (v1.2.028485.t1), symbB.v1.2.028485.t2 (v1.2.028485.t2), symbB.v1.2.030990.t1 (v1.2.030990.t1), symbB.v1.2.002934.t1 (v1.2.002934.t1); fructose-bisphosphate aldolase, class II: symbB.v1.2.025784.t1 (v1.2.025784.t1), symbB.v1.2.025786.t1 (v1.2.025786.t1), symbB.v1.2.006268.t1 (v1.2.006268.t1), symbB.v1.2.011223.t1 (v1.2.011223.t1), symbB.v1.2.017910.t1 (v1.2.017910.t1), symbB.v1.2.009645.t1 (v1.2.009645.t1), symbB.v1.2.009646.t1 (v1.2.009646.t1), symbB.v1.2.000473.t1 (v1.2.000473.t1).
- D-Glyceraldehyde 3-phosphate <=> Glycerone phosphate (R01015, EC 5.3.1.1). Catalysed by triosephosphate isomerase (TIM): symbB.v1.2.027513.t1 (v1.2.027513.t1), symbB.v1.2.010986.t1 (v1.2.010986.t1), symbB.v1.2.016364.t1 (v1.2.016364.t1).
- beta-D-Fructose 2,6-bisphosphate => D-Fructose 6-phosphate. beta-D-Fructose 2,6-bisphosphate + H2O <=> D-Fructose 6-phosphate + Orthophosphate (R00763, EC 3.1.3.46). Catalysed by 6-phosphofructo-2-kinase / fructose-2,6-biphosphatase 2: symbB.v1.2.040183.t1 (v1.2.040183.t1).
- D-Fructose 1-phosphate <=> Glycerone phosphate + D-Glyceraldehyde (R02568, EC 4.1.2.13). Catalysed by fructose-bisphosphate aldolase, class I: symbB.v1.2.028484.t1, symbB.v1.2.028485.t1, symbB.v1.2.028485.t2, symbB.v1.2.030990.t1, symbB.v1.2.002934.t1; fructose-bisphosphate aldolase, class II: symbB.v1.2.025784.t1, symbB.v1.2.025786.t1, symbB.v1.2.006268.t1, symbB.v1.2.011223.t1, symbB.v1.2.017910.t1, symbB.v1.2.009645.t1, symbB.v1.2.009646.t1, symbB.v1.2.000473.t1.
- ADP-mannose => D-Mannose 1-phosphate. ADP-mannose + H2O <=> AMP + D-Mannose 1-phosphate (R02677, EC 3.6.1.21). Catalysed by ADP-sugar diphosphatase: symbB.v1.2.003686.t1 (v1.2.003686.t1).
- D-Sorbitol <=> D-Fructose. D-Sorbitol + NAD+ <=> D-Fructose + NADH + H+ (R00875, EC 1.1.1.14). Catalysed by L-iditol 2-dehydrogenase: symbB.v1.2.038457.t1 (v1.2.038457.t1).
- alpha-D-Glucose <=> D-Fructose (R00878, EC 5.3.1.5). Catalysed by xylose isomerase: symbB.v1.2.022724.t1 (v1.2.022724.t1).

## Modules complete in this genome
- GDP-L-Fuc biosynthesis, GDP-Man => GDP-L-Fuc (M01016)
